MapMan bin: Lipid metabolism > glycerolipid biosynthesis > phosphatidate > plastidial phosphatidate biosynthesis > lysophosphatidate acyltransferase (ATS2)
Species: Malus domestica
Database: MapMan bin assignment (PLAZA 5.0)
Identifier: 5.2.1.1.3
Parent bin: Lipid metabolism > glycerolipid biosynthesis > phosphatidate > plastidial phosphatidate biosynthesis

Genes assigned to this bin (2):
- MD02G1007100
- MD15G1144400
